L-leucine biosynthesis in Ilyomonas limi

Class: Amino-acid biosynthesis. Proteins placed by automatic annotation (unreviewed entries).

Sub-pathway: L-leucine from 3-methyl-2-oxobutanoate
Step 2 of 4: 3-isopropylmalate dehydratase (EC 4.2.1.33). Genes: leuD (FC093_14920, A0A4U3KX50), leuC (FC093_14935, A0A4U3KX90)
  (2R,3S)-3-isopropylmalate = (2S)-2-isopropylmalate [RHEA:32287]
Step 3 of 4: 3-isopropylmalate dehydrogenase (EC 1.1.1.85). Genes: leuB (FC093_14910, A0A4V5UTZ9)
  (2R,3S)-3-isopropylmalate + NAD(+) = 4-methyl-2-oxopentanoate + CO2 + NADH [RHEA:32271]
Step 4 of 4: branched-chain-amino-acid transaminase (EC 2.6.1.42). Genes: FC093_03960 (A0A4U3L739)
  L-leucine + 2-oxoglutarate = 4-methyl-2-oxopentanoate + L-glutamate [RHEA:18321]
  L-isoleucine + 2-oxoglutarate = (S)-3-methyl-2-oxopentanoate + L-glutamate [RHEA:24801]
  L-valine + 2-oxoglutarate = 3-methyl-2-oxobutanoate + L-glutamate [RHEA:24813]
